Organism: Zoysia japonica ssp. nagirizaki
Source: MapMan bin assignment (PLAZA 5.0)

Piccolo module (3):
Zjn_sc00003.1.g12660.1.sm.mkhc, Zjn_sc00085.1.g01040.1.am.mkhc, Zjn_sc00002.1.g14660.1.sm.mkhc

Assembly platform (3):
Zjn_sc00036.1.g03870.1.sm.mkhc, Zjn_sc00021.1.g01830.1.sm.mkhc, Zjn_sc00001.1.g02210.1.sm.mkhc

TINTIN module (2):
Zjn_sc00027.1.g04980.1.sm.mkhc, Zjn_sc13034.1.g00010.1.sm.mkhc

Helicase component RVB (2):
Zjn_sc00008.1.g09930.1.sm.mkhc, Zjn_sc00018.1.g03380.1.sm.mkhc

Module shared with complexes (7):
Zjn_sc00067.1.g02560.1.sm.mkhc, Zjn_sc00200.1.g00300.1.sm.mkhc, Zjn_sc00012.1.g02930.1.am.mkhc, Zjn_sc00002.1.g17230.1.sm.mkhc, Zjn_sc00003.1.g15040.1.am.mkhc, Zjn_sc02076.1.g00010.1.sm.mk, Zjn_sc00027.1.g03250.1.sm.mkhc

MapMan bin: Chromatin organisation > post-translational histone modification > histone acetylation > NuA4 histone acetyltransferase complex
Identifier: 12.3.1.1
Parent bin: Chromatin organisation > post-translational histone modification > histone acetylation
Child terms with annotated genes: Chromatin organisation > post-translational histone modification > histone acetylation > NuA4 histone acetyltransferase complex > Piccolo module (3); Chromatin organisation > post-translational histone modification > histone acetylation > NuA4 histone acetyltransferase complex > assembly platform (3); Chromatin organisation > post-translational histone modification > histone acetylation > NuA4 histone acetyltransferase complex > TINTIN module (2); Chromatin organisation > post-translational histone modification > histone acetylation > NuA4 histone acetyltransferase complex > helicase component RVB (2); Chromatin organisation > post-translational histone modification > histone acetylation > NuA4 histone acetyltransferase complex > module shared with NuA4/SWR1 complexes (7)
